# Protein modification > acetylation > NatB N-terminal acetylase complex

Organism: Triticum dicoccoides
Source: MapMan bin assignment (PLAZA 5.0)

Protein modification > acetylation > NatB N-terminal acetylase complex > catalytic component NAA20 (1):
LOC119294742

Protein modification > acetylation > NatB N-terminal acetylase complex > auxiliary component NAA25 (2):
TRIDC1BG035730 TRIDC1AG030220

Identifier: 18.2.2
Parent bin: Protein modification > acetylation
Child terms with annotated genes: Protein modification > acetylation > NatB N-terminal acetylase complex > catalytic component NAA20 (1); Protein modification > acetylation > NatB N-terminal acetylase complex > auxiliary component NAA25 (2)
